SRR22360834_bin.10 (ParkinsonLab/Chicken_microbiome): cis-vaccenate biosynthesis
Organism: Candidatus Heritagella intestinalis
22 reactions and 4 genes.

1. Butyryl-[acyl-carrier protein]:malonyl-CoA C-acyltransferase(decarboxylating, oxoacyl- and enoyl-reducing) (rxn05322_c0), EC 1.3.1.9
   H+ + NADH + But-2-enoyl-[acyl-carrier protein] -> NAD + Butyryl-ACP  (cytosol)
   Genes: k141_30584_3723_2785

2. butyryl-[acyl-carrier protein]:malonyl-[acyl-carrier-protein] C-acyltransferase (decarboxylating) (rxn05346_c0), EC 2.3.1.179, 2.3.1.41
   H+ + Butyryl-ACP + Malonyl-acyl-carrierprotein- -> CO2 + ACP + 3-Oxohexanoyl-[acp]  (cytosol)
   Genes: k141_30584_1024_2 or k141_40982_862_2

3. Tetradecanoyl-[acyl-carrier protein]:malonyl-CoA C-acyltransferase(decarboxylating, oxoacyl- and enoyl-reducing) (rxn05323_c0), EC 1.3.1.9
   H+ + NADH + (2E)-Tetradecenoyl-[acp] -> NAD + Myristoyl-ACP  (cytosol)
   Genes: k141_30584_3723_2785

4. Tetradecanoyl-[acyl-carrier protein]:malonyl-[acyl-carrier-protein] C-acyltransferase (decarboxylating) (rxn05344_c0), EC 2.3.1.179, 2.3.1.41
   H+ + Myristoyl-ACP + Malonyl-acyl-carrierprotein- -> CO2 + ACP + 3-oxohexadecanoyl-acp  (cytosol)
   Genes: k141_30584_1024_2 or k141_40982_862_2

5. Dodecanoyl-[acyl-carrier protein]:malonyl-CoA C-acyltransferase(decarboxylating, oxoacyl- and enoyl-reducing) (rxn05324_c0), EC 1.3.1.9
   H+ + NADH + (2E)-Dodecenoyl-[acp] -> NAD + Dodecanoyl-ACP  (cytosol)
   Genes: k141_30584_3723_2785

6. dodecanoyl-[acyl-carrier-protein]:malonyl-[acyl-carrier-protein] C-acyltransferase (decarboxylating) (rxn05345_c0), EC 2.3.1.179, 2.3.1.41
   H+ + Dodecanoyl-ACP + Malonyl-acyl-carrierprotein- -> CO2 + ACP + 3-oxotetradecanoyl-acp  (cytosol)
   Genes: k141_30584_1024_2 or k141_40982_862_2

7. Dodecanoyl-[acyl-carrier-protein] hydrolase (rxn06556_c0), EC 3.1.2.21
   H2O + Dodecanoyl-ACP -> H+ + ACP + ddca  (cytosol)
   Genes: k141_14324_2469_4067

8. Octanoyl-[acyl-carrier protein]:malonyl-CoA C-acyltransferase(decarboxylating, oxoacyl- and enoyl-reducing) (rxn05325_c0), EC 1.3.1.9
   H+ + NADH + (2E)-Octenoyl-[acp] -> NAD + Octanoyl-ACP  (cytosol)
   Genes: k141_30584_3723_2785

9. Octanoyl-[acyl-carrier protein]:malonyl-[acyl-carrier-protein] C-acyltransferase (decarboxylating) (rxn05343_c0), EC 2.3.1.179, 2.3.1.41
   H+ + Octanoyl-ACP + Malonyl-acyl-carrierprotein- -> CO2 + 3-oxodecanoyl-acp + ACP  (cytosol)
   Genes: k141_30584_1024_2 or k141_40982_862_2

10. Hexanoyl-[acyl-carrier protein]:malonyl-CoA C-acyltransferase(decarboxylating, oxoacyl- and enoyl-reducing) (rxn05326_c0), EC 1.3.1.9
   H+ + NADH + (2E)-Hexenoyl-[acp] -> NAD + Hexanoyl-ACP  (cytosol)
   Genes: k141_30584_3723_2785

11. hexanoyl-[acyl-carrier protein]:malonyl-[acyl-carrier-protein] C-acyltransferase (decarboxylating) (rxn05350_c0), EC 2.3.1.179, 2.3.1.41
   H+ + Hexanoyl-ACP + Malonyl-acyl-carrierprotein- -> CO2 + ACP + 3-oxooctanoyl-acp  (cytosol)
   Genes: k141_30584_1024_2 or k141_40982_862_2

12. Decanoyl-[acyl-carrier protein]:malonyl-CoA C-acyltransferase(decarboxylating, oxoacyl- and enoyl-reducing) (rxn05327_c0), EC 1.3.1.9
   H+ + NADH + (2E)-Decenoyl-[acp] -> NAD + Decanoyl-ACP  (cytosol)
   Genes: k141_30584_3723_2785

13. Decanoyl-[acyl-carrier protein]:malonyl-[acyl-carrier-protein] C-acyltransferase (decarboxylating) (rxn05348_c0), EC 2.3.1.179, 2.3.1.41
   H+ + Decanoyl-ACP + Malonyl-acyl-carrierprotein- -> CO2 + ACP + 3-oxododecanoyl-acp  (cytosol)
   Genes: k141_30584_1024_2 or k141_40982_862_2

14. Hexadecanoyl-[acyl-carrier protein]:malonyl-CoA C-acyltransferase(decarboxylating, oxoacyl- and enoyl-reducing) (rxn05328_c0), EC 1.3.1.9
   H+ + NADH + (2E)-Hexadecenoyl-[acp] -> NAD + hexadecanoyl-acp  (cytosol)
   Genes: k141_30584_3723_2785

15. Acyl-[acyl-carrier-protein]:malonyl-[acyl-carrier-protein] C-acyltransferase (decarboxylating) (rxn05347_c0), EC 2.3.1.179, 2.3.1.41
   H+ + Malonyl-acyl-carrierprotein- + Acetyl-ACP -> CO2 + ACP + Acetoacetyl-ACP  (cytosol)
   Genes: k141_30584_1024_2 or k141_40982_862_2

16. acyl-[acyl-carrier-protein]:NAD+ oxidoreductase (rxn05994_c0), EC 1.3.1.9
   H+ + NADH + trans-2,3-Dehydroacyl-[acyl-carrier protein] -> NAD + Acyl-[acyl-carrier protein]  (cytosol)
   Genes: k141_30584_3723_2785

17. rxn07579 (rxn07579_c0), EC 1.3.1.9
   H+ + NADH + (2E)-Octadecenoyl-[acp] -> NAD + Stearoyl-[acyl-carrier protein]  (cytosol)
   Genes: k141_30584_3723_2785

18. enoyl-[acyl-carrier-protein] reductase (NADH) (n-C12:1) (rxn08386_c0), EC 1.3.1.9
   H+ + NADH + trans-3-cis-5-dodecenoyl-[acyl-carrier protein] <-> NAD + cis-dodec-5-enoyl-[acyl-carrier protein]  (cytosol)
   Genes: k141_30584_3723_2785

19. enoyl-[acyl-carrier-protein] reductase (NADH) (n-C14:1) (rxn08390_c0), EC 1.3.1.9
   H+ + NADH + trans-3-cis-7-myristoleoyl-[acyl-carrier protein] <-> NAD + Tetradecenoyl-ACP  (cytosol)
   Genes: k141_30584_3723_2785

20. trans hexadecenoyl-[acp] reductase (rxn08392_c0), EC 1.3.1.9
   H+ + NADH + (2E)-Hexadecenoyl-[acp] -> NAD + Palmitoyl-ACP  (cytosol)
   Genes: k141_30584_3723_2785

21. enoyl-[acyl-carrier-protein] reductase (NADH) (n-C16:1) (rxn08394_c0), EC 1.3.1.9
   H+ + NADH + trans-3-cis-9-palmitoleoyl-[acyl-carrier protein] <-> NAD + Hexadecenoyl-ACP  (cytosol)
   Genes: k141_30584_3723_2785

22. enoyl-[acyl-carrier-protein] reductase (NADH) (n-C18:1) (rxn08398_c0), EC 1.3.1.9
   H+ + NADH + trans-3-cis-11-vacceoyl-[acyl-carrier protein] <-> NAD + Octadecenoyl-ACP  (cytosol)
   Genes: k141_30584_3723_2785

Genes: k141_30584_3723_2785, k141_30584_1024_2, k141_40982_862_2, k141_14324_2469_4067